δ-carotene biosynthesis

Organism: Zea mays CML333
Source: MaizeGDB_E2P2_CML333 E2P2 pathway table (computationally predicted pathway/genome database)

Reaction steps:
1. all-trans-lycopene => δ-carotene (EC 5.5.1.18; RXN1F-147)
   enzyme: lycopene epsilon-cyclase, encoded by Zm00026ab360430

Genes (1): Zm00026ab360430

Identifier: PWY-5946
Pathway class: C40 Carotenoid Biosynthesis
Linked pathways: all-trans-lycopene -> trans-lycopene biosynthesis II (oxygenic phototrophs and green sulfur bacteria)
Evidence in the reference record: curator inference

Summary (from the reference record of this pathway):
General information: Carotenoids with cyclic ends are integral constituents of plants, algae and cyanobacteria photosynthetic reaction centers. Animals, including humans, cannot synthesize carotenoids, although they are an essential source of retinoids and vitamin A. These isoprenoids pigments are lipid-soluble and are involved in a variety of functions including: protection against photooxidative stress through energy-dissipation of excess light absorbed by the antenna pigments; light-harvest for photosynthesis; the prominent lutein, as well as zeaxanthin, are involved in the reduction of cataract and macular degeneration; others are exploited as coloring agents in flowers and fruits to attract pollinators (and in industry as food colorant) and agents of seed dispersal; finally they are precursors for the plant growth hormone abscisic acid and vitamin A (for a succinct review of the applications of carotenoids, see [PMID 15012246]). Carotenoids are C40 isoprenoids which consist of eight isoprene units and can be divided in two major groups: carotene and xanthophylls. Carotenes are linear or cyclized hydrocarbons such as lycopene, α-carotene and β-carotene. Xanthophylls are oxygenated derivatives (epoxy, keto or hydroxyl groups) of carotenes; for example: lutein, zeaxanthin. The carotenoid composition varies from species to species; the concentration and composition of xanthophylls are affected by light intensity and the accumulation of specific carotenoids in fruit and flower chromoplasts is a highly, developmentally regulated process [PMID 12232210, 8485401]. Important carotenoids variations are observed during fruit ripening (for review, see [PMID 10205893]). Higher plant chloroplasts typically accumulate lutein, β-carotene, violaxanthin and neoxanthin in the thylakoid membrane-bound photosystems [PMID 1885603]. β-Carotene is generally found in the reaction center where it plays a critical photoprotective role by quenching triplet chlorophyll and singlet oxygen, and can undergo rapid degradation during photooxidation. Adjacent to the reaction centers, in the core complex proteins, β-carotene and lutein can be found [PMID 1885603, 8444169]. Finally, the surrounding antenna complexes contain xanthophylls (lutein, violaxanthin and neoxanthin) [PMID 1885603, 8444169]. In the chromoplasts of ripening fruits and flower petals, and in the chloroplasts of senescing leaves, the carotenoids are found in membranes or in oil bodies or other structures within the stroma. This pathway: An important branch-point in the biosynthesis of carotenoids lies in the cyclization of the linear, pink all-trans-lycopene into carotenes with all-β-, all-ε- or mixed β and ε rings. The cyclization reactions are catalyzed by lycopene β- or ε-cyclases. These cyclases all share a conserved amino acid sequence signature and bind dinucleotides such as FAD and NADP [PMID 8837512], but otherwise share little resemblance. A single cyclization reaction by lycopene ε-cyclase results in the formation of δ-carotene. A second cyclization is performed by lycopene β-cyclase, generating α-carotene. A second cyclization by lycopene ε-cyclase is unlikely, as the ε-cyclase does not seem to be able to add a second ε ring to the monocyclic δ-carotene [PMID 8837512]. It has been postulated that the regulation of ε-cyclase, possibly through control of gene expression, determines xanthophylls composition in leaves and other plant tissues, since its products (δ-carotene) is destined to the α-carotene branch [PMID 10205893].
